Organism: Populus trichocarpa
Source: MapMan bin assignment (PLAZA 5.0)

Genes assigned to this bin (5):
LOC18100308 LOC18100797 LOC18107569 LOC7475076 LOC7475676

MapMan bin: RNA processing > mRNA sequestration > mRNA-binding regulatory factor (UBP1)
Identifier: 16.8.3
Parent bin: RNA processing > mRNA sequestration
